One subsystem of AGORA2 Fusobacterium perfoetens ATCC 29250, a genome-scale metabolic model of Fusobacterium perfoetens ATCC 29250, version 2.01: 12 reactions and 12 genes.

1. N-Acetylneuraminate lyase, EC 4.1.3.3
   N-acetylneuraminate → N-acetyl-D-mannosamine + Pyruvate  (cytosol)
   Genes: T364_RS0105025 or T364_RS0103040

2. N-Acetyl-D-Mannosamine Kinase, EC 2.7.1.60
   N-acetyl-D-mannosamine + ATP → N-acetyl-D-mannosamine 6-phosphate(2-) + ADP + H+  (cytosol)
   Genes: T364_RS0105040

3. N-acetylmannosamine 6-phosphate epimerase, EC 5.1.3.9
   N-acetyl-D-mannosamine 6-phosphate(2-) ⇌ N-acetyl-D-glucosamine 6-phosphate(2-)  (cytosol)
   Genes: T364_RS0105030

4. N-Acetylglucosamine-6-Phosphate Deacetylase, EC 3.5.1.25
   N-acetyl-D-glucosamine 6-phosphate(2-) + H2O → Acetate + D-Glucosamine 6-phosphate  (cytosol)
   Genes: nagA

5. Glucosamine-6-Phosphate Deaminase, EC 3.5.99.6
   D-Glucosamine 6-phosphate + H2O → D-Fructose 6-phosphate + Ammonium  (cytosol)
   Genes: nagB

6. Glutamine-Fructose-6-Phosphate Transaminase, EC 2.6.1.16
   D-Fructose 6-phosphate + L-glutamine → D-Glucosamine 6-phosphate + L-glutamate  (cytosol)
   Genes: glmS

7. UDP-N-acetyl-D-glucosamine 2-epimerase (Hydrolysis), EC 3.2.1.183, 5.1.3.14, 5.1.3.7
   H2O + UDP-N-acetyl-alpha-D-glucosamine(2-) ⇌ N-acetyl-D-mannosamine + H+ + UDP  (cytosol)
   Genes: wecB or wecB

8. UDP-N-Acetylglucosamine Diphosphorylase, EC 2.7.7.23
   N-Acetyl-D-glucosamine 1-phosphate + H+ + UTP → Diphosphate + UDP-N-acetyl-alpha-D-glucosamine(2-)  (cytosol)
   Genes: glmU and glmU

9. UDP-N-acetylglucosamine 2-epimerase, EC 5.1.3.14
   UDP-N-acetyl-alpha-D-glucosamine(2-) ⇌ UDP-N-acetyl-D-mannosamine  (cytosol)
   Genes: wecB or wecB

10. UDP-N-Acetylglucosamine 4-Epimerase, EC 5.1.3.7
   UDP-N-acetyl-alpha-D-glucosamine(2-) ⇌ UDP-N-acetyl-D-galactosamine(2-)  (cytosol)
   Genes: galE

11. UDP-N-acetylglucosamine acyltransferase, EC 2.3.1.129
   (R)-3-Hydroxytetradecanoyl-[acyl-carrier protein] + UDP-N-acetyl-alpha-D-glucosamine(2-) ⇌ acyl carrier protein + UDP-3-O-(3-hydroxytetradecanoyl)-N-acetylglucosamine  (cytosol)
   Genes: lpxA

12. UDP-N-acetylglucosamine 1-carboxyvinyltransferase (EC 2.5.1.7)
   Phosphoenolpyruvate + UDP-N-acetyl-alpha-D-glucosamine(2-) ⇌ phosphate + UDP-N-acetyl-3-O-(1-carboxyvinyl)-D-glucosamine  (cytosol)
   Genes: murA

Subsystem: Aminosugar metabolism